MapMan bin: Secondary metabolism > phenolics > p-coumaroyl-CoA biosynthesis > phenylalanine ammonia lyase activity > substrate adaptor of regulatory SCF ubiquitin ligase (KFB-PAL)
Species: Calamus simplicifolius
Database: MapMan bin assignment (PLAZA 5.0)
Identifier: 9.2.1.1.2
Parent bin: Secondary metabolism > phenolics > p-coumaroyl-CoA biosynthesis > phenylalanine ammonia lyase activity

Genes assigned to this bin (2):
- CALSI_Maker00001974
- CALSI_Maker00012847
